Chromatin organisation > post-translational histone modification > histone deacetylation > HD1 histone deacetylase family > class-I histone deacetylase activities > SNL-HDA19 histone deacetylase complex > associated component SAP30
Zea mays, MapMan bin assignment (PLAZA 5.0)

Identifier: 12.3.2.1.1.2.4
Parent bin: Chromatin organisation > post-translational histone modification > histone deacetylation > HD1 histone deacetylase family > class-I histone deacetylase activities > SNL-HDA19 histone deacetylase complex

Genes assigned to this bin (2):
- LOC100276938 (uncharacterized LOC100276938)
- LOC100384613 (uncharacterized LOC100384613)
